Gut microbiome atlas model msp_1858: Fatty acid biosynthesis
Organism: unclassified Clostridiales 2 (metagenomic species pangenome msp_1858)
46 reactions.
The model file names no subsystems; reactions are grouped by the subsystem or pathway that their identifiers have in BiGG, VMH, KEGG or MetaCyc, so a group may be only a fragment of its pathway.

1. Acetyl-CoA:carbon-dioxide ligase (ADP-forming), EC 6.4.1.2
   ATP + Acetyl-CoA + H2CO3 <-> ADP + Phosphate + H+ + Malonyl-CoA  (cytosol)

2. malonyl-ACP:[acyl-carrier-protein] transferase, EC 2.3.1.0, 2.3.1.39, 2.3.1.85, 2.3.1.86
   Malonyl-CoA + ACP <-> CoA + Malonyl-acyl-carrierprotein-  (cytosol)

3. Octanoyl-[acyl-carrier protein]:malonyl-[acyl-carrier-protein], EC 2.3.1.41, 2.3.1.85, 2.3.1.86, 2.3.1.179, 2.3.1.180
   H+ + Octanoyl-ACP + Malonyl-acyl-carrierprotein- -> CO2 + 3-oxodecanoyl-acp + ACP  (cytosol)

4. (3R)-3-Hydroxydecanoyl-[acyl-carrier-protein]:NADP+ oxidoreductase, EC 1.1.1.100, 2.3.1.85, 2.3.1.86
   NADPH + H+ + 3-oxodecanoyl-acp -> NADP + (R)-3-Hydroxydecanoyl-[acyl-carrier protein]  (cytosol)

5. (3R)-3-Hydroxybutanoyl-[acyl-carrier-protein] hydro-lyase, EC 2.3.1.85, 2.3.1.86, 4.2.1.58, 4.2.1.60, 4.2.1.61
   (R)-3-Hydroxydecanoyl-[acyl-carrier protein] <-> H2O + (2E)-Decenoyl-[acp]  (cytosol)

6. Decanoyl-[acyl-carrier protein]:malonyl-CoA, EC 1.3.1.9, 2.3.1.86
   NADH + H+ + (2E)-Decenoyl-[acp] -> NAD + Decanoyl-ACP  (cytosol)

7. Decanoyl-[acyl-carrier protein]:malonyl-[acyl-carrier-protein], EC 2.3.1.41, 2.3.1.85, 2.3.1.86, 2.3.1.179, 2.3.1.180
   H+ + Decanoyl-ACP + Malonyl-acyl-carrierprotein- -> CO2 + 3-oxododecanoyl-acp + ACP  (cytosol)

8. (3R)-3-Hydroxydodecanoyl-[acyl-carrier-protein]:NADP+ oxidoreductase, EC 1.1.1.100, 2.3.1.85, 2.3.1.86
   NADPH + H+ + 3-oxododecanoyl-acp -> NADP + D-3-Hydroxydodecanoyl-[acp]  (cytosol)

9. (3R)-3-Hydroxybutanoyl-[acyl-carrier-protein] hydro-lyase, EC 2.3.1.85, 2.3.1.86, 4.2.1.58, 4.2.1.60, 4.2.1.61
   D-3-Hydroxydodecanoyl-[acp] <-> H2O + (2E)-Dodecenoyl-[acp]  (cytosol)

10. Dodecanoyl-[acyl-carrier protein]:malonyl-CoA, EC 1.3.1.9, 2.3.1.86
   NADH + H+ + (2E)-Dodecenoyl-[acp] -> NAD + Dodecanoyl-ACP  (cytosol)

11. dodecanoyl-[acyl-carrier-protein]:malonyl-[acyl-carrier-protein], EC 2.3.1.41, 2.3.1.85, 2.3.1.86, 2.3.1.179, 2.3.1.180
   H+ + Dodecanoyl-ACP + Malonyl-acyl-carrierprotein- -> CO2 + 3-oxotetradecanoyl-acp + ACP  (cytosol)

12. (3R)-3-Hydroxytetradecanoyl-[acyl-carrier-protein]:NADP+, EC 1.1.1.100, 2.3.1.85, 2.3.1.86
   NADPH + H+ + 3-oxotetradecanoyl-acp -> NADP + HMA  (cytosol)

13. (3R)-3-Hydroxypalmitoyl-[acyl-carrier-protein] hydro-lyase, EC 2.3.1.85, 2.3.1.86, 4.2.1.61
   HMA <-> H2O + (2E)-Tetradecenoyl-[acp]  (cytosol)

14. Tetradecanoyl-[acyl-carrier protein]:malonyl-CoA, EC 1.3.1.9, 2.3.1.86
   NADH + H+ + (2E)-Tetradecenoyl-[acp] -> NAD + Myristoyl-ACP  (cytosol)

15. Tetradecanoyl-[acyl-carrier protein]:malonyl-[acyl-carrier-protein], EC 2.3.1.41, 2.3.1.85, 2.3.1.86, 2.3.1.179, 2.3.1.180
   H+ + Myristoyl-ACP + Malonyl-acyl-carrierprotein- -> CO2 + 3-oxohexadecanoyl-acp + ACP  (cytosol)

16. (3R)-3-Hydroxypalmitoyl-[acyl-carrier-protein]:NADP+ oxidoreductase, EC 1.1.1.100, 2.3.1.85, 2.3.1.86
   NADPH + H+ + 3-oxohexadecanoyl-acp -> NADP + R-3-hydroxypalmitoyl-acyl-carrierprotein-  (cytosol)

17. (3R)-3-Hydroxypalmitoyl-[acyl-carrier-protein] hydro-lyase, EC 2.3.1.85, 2.3.1.86, 4.2.1.61
   R-3-hydroxypalmitoyl-acyl-carrierprotein- <-> H2O + (2E)-Hexadecenoyl-[acp]  (cytosol)

18. Hexadecanoyl-[acyl-carrier protein]:malonyl-CoA, EC 1.3.1.9, 2.3.1.86
   NADH + H+ + (2E)-Hexadecenoyl-[acp] -> NAD + hexadecanoyl-acp  (cytosol)

19. Hexadecanoyl-[acyl-carrier protein:malonyl-CoA, EC 1.3.1.10, 2.3.1.85
   NADPH + H+ + (2E)-Hexadecenoyl-[acp] -> NADP + hexadecanoyl-acp  (cytosol)

20. Tetradecanoyl-[acyl-carrier protein]:malonyl-CoA, EC 1.3.1.10, 2.3.1.85
   NADPH + H+ + (2E)-Tetradecenoyl-[acp] -> NADP + Myristoyl-ACP  (cytosol)

21. Dodecanoyl-[acyl-carrier-protein] hydrolase, EC 3.1.2.21, 3.1.2.14
   H2O + Dodecanoyl-ACP -> H+ + ddca + ACP  (cytosol)

22. Dodecanoyl-[acyl-carrier protein]: malonyl-CoA, EC 1.3.1.10, 2.3.1.85
   NADPH + H+ + (2E)-Dodecenoyl-[acp] -> NADP + Dodecanoyl-ACP  (cytosol)

23. fatty-acyl-ACP hydrolase, EC 3.1.2.14, 3.1.2.-
   H2O + Decanoyl-ACP -> H+ + Decanoate + ACP  (cytosol)

24. Decanoyl-[acyl-carrier protein]:malonyl-CoA, EC 1.3.1.10, 2.3.1.85
   NADPH + H+ + (2E)-Decenoyl-[acp] -> NADP + Decanoyl-ACP  (cytosol)

25. butyryl-[acyl-carrier protein]:malonyl-[acyl-carrier-protein], EC 2.3.1.41, 2.3.1.85, 2.3.1.86, 2.3.1.179, 2.3.1.180
   H+ + Butyryl-ACP + Malonyl-acyl-carrierprotein- -> CO2 + 3-Oxohexanoyl-[acp] + ACP  (cytosol)

26. (3R)-3-Hydroxyhexanoyl-[acyl-carrier-protein]:NADP+ oxidoreductase, EC 1.1.1.100, 2.3.1.85, 2.3.1.86
   NADPH + H+ + 3-Oxohexanoyl-[acp] -> NADP + D-3-Hydroxyhexanoyl-[acp]  (cytosol)

27. (3R)-3-Hydroxybutanoyl-[acyl-carrier-protein] hydro-lyase, EC 2.3.1.85, 2.3.1.86, 4.2.1.58
   D-3-Hydroxyhexanoyl-[acp] <-> H2O + (2E)-Hexenoyl-[acp]  (cytosol)

28. Hexanoyl-[acyl-carrier protein]:malonyl-CoA, EC 1.3.1.9, 2.3.1.86
   NADH + H+ + (2E)-Hexenoyl-[acp] -> NAD + Hexanoyl-ACP  (cytosol)

29. hexanoyl-[acyl-carrier protein]:malonyl-[acyl-carrier-protein], EC 2.3.1.41, 2.3.1.85, 2.3.1.86, 2.3.1.179, 2.3.1.180
   H+ + Hexanoyl-ACP + Malonyl-acyl-carrierprotein- -> CO2 + 3-oxooctanoyl-acp + ACP  (cytosol)

30. (3R)-3-Hydroxyoctanoyl-[acyl-carrier-protein]:NADP+ oxidoreductase, EC 1.1.1.100, 2.3.1.85, 2.3.1.86
   NADPH + H+ + 3-oxooctanoyl-acp -> NADP + (R)-3-Hydroxyoctanoyl-[acyl-carrier protein]  (cytosol)

31. (3R)-3-Hydroxybutanoyl-[acyl-carrier-protein] hydro-lyase, EC 2.3.1.85, 2.3.1.86, 4.2.1.58, 4.2.1.59, 4.2.1.61
   (R)-3-Hydroxyoctanoyl-[acyl-carrier protein] <-> H2O + (2E)-Octenoyl-[acp]  (cytosol)

32. Octanoyl-[acyl-carrier protein]:malonyl-CoA, EC 1.3.1.9, 2.3.1.86
   NADH + H+ + (2E)-Octenoyl-[acp] -> NAD + Octanoyl-ACP  (cytosol)

33. fatty-acyl-ACP hydrolase, EC 3.1.2.14, 3.1.2.-
   H2O + Octanoyl-ACP -> H+ + octanoate + ACP  (cytosol)

34. Octanoyl-[acyl-carrier protein]:malonyl-CoA, EC 1.3.1.10, 2.3.1.85
   NADPH + H+ + (2E)-Octenoyl-[acp] -> NADP + Octanoyl-ACP  (cytosol)

35. Hexanoyl-[acyl-carrier protein]:oxoacyl- and enoyl-reducing and, EC 1.3.1.10, 2.3.1.85
   NADPH + H+ + (2E)-Hexenoyl-[acp] -> NADP + Hexanoyl-ACP  (cytosol)

36. Acyl-[acyl-carrier-protein]:malonyl-[acyl-carrier-protein], EC 2.3.1.41, 2.3.1.85, 2.3.1.86, 2.3.1.179, 2.3.1.180
   H+ + Malonyl-acyl-carrierprotein- + Acetyl-ACP -> CO2 + Acetoacetyl-ACP + ACP  (cytosol)

37. (3R)-3-Hydroxybutanoyl-[acyl-carrier protein]:NADP+ oxidoreductase, EC 1.1.1.100, 2.3.1.85, 2.3.1.86
   NADP + (R)-3-Hydroxybutanoyl-[acyl-carrier protein] <-> NADPH + H+ + Acetoacetyl-ACP  (cytosol)

38. Palmitate:CoA ligase (AMP-forming), EC 6.2.1.3
   ATP + CoA + H+ + Palmitate -> PPi + AMP + Palmitoyl-CoA  (cytosol)

39. (3R)-3-Hydroxybutanoyl-[acyl-carrier-protein] hydro-lyase, EC 4.2.1.58
   (R)-3-Hydroxybutanoyl-[acyl-carrier protein] <-> H2O + But-2-enoyl-[acyl-carrier protein]  (cytosol)

40. Butyryl-[acyl-carrier protein]:malonyl-CoA, EC 1.3.1.9, 2.3.1.86
   NADH + H+ + But-2-enoyl-[acyl-carrier protein] -> NAD + Butyryl-ACP  (cytosol)

41. Butyryl-[acyl-carrier protein]:malonyl-CoA, EC 1.3.1.10
   NADPH + H+ + But-2-enoyl-[acyl-carrier protein] -> NADP + Butyryl-ACP  (cytosol)

42. Oleoyl-[acyl-carrier-protein] hydrolase, EC 3.1.2.14
   H2O + Octadecenoyl-ACP -> H+ + Oleate + ACP  (cytosol)

43. 3oxoacyl-acp reductase (c18:0), EC 1.1.1.100
   NADPH + H+ + 3-Oxostearoyl-[acp] -> NADP + 3-Hydroxystearoyl-[acp]  (cytosol)

44. 3hydroxyacyl-acp dehydratase (c18:0), EC 4.2.1.-
   H2O + (2E)-Octadecenoyl-[acp] -> 3-Hydroxystearoyl-[acp]  (cytosol)

45. rxn07579, EC 1.3.1.-
   NADH + H+ + (2E)-Octadecenoyl-[acp] -> NAD + Stearoyl-[acyl-carrier protein]  (cytosol)

46. fatty-acyl-ACP hydrolase, EC 3.1.2.14
   H2O + Octadecanoyl-ACP -> H+ + ocdca + ACP  (cytosol)